Pentose phosphate pathway - Chondrus crispus (carragheen)
KEGG pathway ccp00030
Organism: Chondrus crispus (carragheen) (Eukaryotes > Plants > Red algae > Florideophyceae)
Projected from a reference pathway through KEGG orthologs, so not all of it need apply to this organism.
Only part of this genome's gene assignments is listed here.
Class: Metabolism > Carbohydrate metabolism

The pentose phosphate pathway is a process of glucose turnover that produces NADPH as reducing equivalents and pentoses as essential parts of nucleotides. There are two different phases in the pathway. One is irreversible oxidative phase in which glucose-6P is converted to ribulose-5P by oxidative decarboxylation, and NADPH is generated. The other is reversible non-oxidative phase in which phosphorylated sugars are interconverted to generate xylulose-5P, ribulose-5P, and ribose-5P. Phosphoribosyl pyrophosphate (PRPP) formed from ribose-5P is an activated compound used in the biosynthesis of histidine and purine/pyrimidine nucleotides. This pathway map also shows the Entner-Doudoroff pathway where 6-P-gluconate is dehydrated and then cleaved into pyruvate and glyceraldehyde-3P.

Pentose phosphate pathway (Pentose phosphate cycle) (module M00004, complete in this genome):
Step 1: beta-D-Glucose 6-phosphate => D-Glucono-1,5-lactone 6-phosphate. beta-D-Glucose 6-phosphate + NADP+ <=> D-Glucono-1,5-lactone 6-phosphate + NADPH + H+ (R02736, EC 1.1.1.363, 1.1.1.49). Catalysed by glucose-6-phosphate 1-dehydrogenase: CHC_T00005901001, CHC_T00010152001. Alternatively: beta-D-Glucose 6-phosphate + NAD+ <=> D-Glucono-1,5-lactone 6-phosphate + NADH + H+ (R10907, EC 1.1.1.363). Catalysed by glucose-6-phosphate 1-dehydrogenase: CHC_T00005901001, CHC_T00010152001.
Step 2: D-Glucono-1,5-lactone 6-phosphate => 6-Phospho-D-gluconate. D-Glucono-1,5-lactone 6-phosphate + H2O <=> 6-Phospho-D-gluconate (R02035, EC 3.1.1.31). Catalysed by 6-phosphogluconolactonase: CHC_T00000675001.
Step 3: 6-Phospho-D-gluconate => D-Ribulose 5-phosphate. 6-Phospho-D-gluconate + NADP+ <=> D-Ribulose 5-phosphate + CO2 + NADPH + H+ (R01528, EC 1.1.1.44). Catalysed by 6-phosphogluconate dehydrogenase: CHC_T00008523001. Alternatively: 6-Phospho-D-gluconate + NAD+ <=> D-Ribulose 5-phosphate + CO2 + NADH + H+ (R10221, EC 1.1.1.343). Catalysed by 6-phosphogluconate dehydrogenase: CHC_T00008523001.
Step 4: D-Ribulose 5-phosphate <=> D-Xylulose 5-phosphate (R01529, EC 5.1.3.1). Catalysed by ribulose-phosphate 3-epimerase: CHC_T00006121001, CHC_T00008270001.
Step 5: From the product of step 3: D-Ribulose 5-phosphate <=> D-Ribose 5-phosphate. D-Ribose 5-phosphate <=> D-Ribulose 5-phosphate (R01056, EC 5.3.1.6). Catalysed by ribose 5-phosphate isomerase A: CHC_T00009264001.
Step 6: D-Ribose 5-phosphate + D-Xylulose 5-phosphate <=> Sedoheptulose 7-phosphate + D-Glyceraldehyde 3-phosphate. Sedoheptulose 7-phosphate + D-Glyceraldehyde 3-phosphate <=> D-Ribose 5-phosphate + D-Xylulose 5-phosphate (R01641, EC 2.2.1.1). Catalysed by transketolase: CHC_T00005040001, CHC_T00009390001.
Step 7: Sedoheptulose 7-phosphate + D-Glyceraldehyde 3-phosphate <=> D-Erythrose 4-phosphate + D-Fructose 6-phosphate (R08575, EC 2.2.1.2). Catalysed by transaldolase: CHC_T00000120001.
Step 8: D-Erythrose 4-phosphate + D-Xylulose 5-phosphate <=> D-Fructose 6-phosphate + D-Glyceraldehyde 3-phosphate. D-Fructose 6-phosphate + D-Glyceraldehyde 3-phosphate <=> D-Erythrose 4-phosphate + D-Xylulose 5-phosphate (R01067, EC 2.2.1.1). Catalysed by transketolase: CHC_T00005040001, CHC_T00009390001.
Step 9: D-Fructose 6-phosphate <=> alpha-D-Glucose 6-phosphate. alpha-D-Glucose 6-phosphate <=> D-Fructose 6-phosphate (R13199, EC 5.3.1.9). Catalysed by glucose-6-phosphate isomerase: CHC_T00008268001, CHC_T00009370001.
Step 10: alpha-D-Glucose 6-phosphate <=> beta-D-Glucose 6-phosphate (R02739, EC 5.3.1.9). Catalysed by glucose-6-phosphate isomerase: CHC_T00008268001, CHC_T00009370001.

Further reactions:
- D-Fructose 6-phosphate => D-Fructose 1,6-bisphosphate. ATP + D-Fructose 6-phosphate <=> ADP + D-Fructose 1,6-bisphosphate (R00756, EC 2.7.1.11). Catalysed by 6-phosphofructokinase 1: CHC_T00009387001.
- D-Fructose 1,6-bisphosphate <=> D-Glyceraldehyde 3-phosphate. D-Fructose 1,6-bisphosphate <=> Glycerone phosphate + D-Glyceraldehyde 3-phosphate (R01068, EC 4.1.2.13). Catalysed by fructose-bisphosphate aldolase, class I: CHC_T00003826001, CHC_T00008397001, CHC_T00008586001.
- D-Ribose 5-phosphate <=> 5-Phospho-alpha-D-ribose 1-diphosphate. ATP + D-Ribose 5-phosphate <=> AMP + 5-Phospho-alpha-D-ribose 1-diphosphate (R01049, EC 2.7.6.1). Catalysed by ribose-phosphate pyrophosphokinase: CHC_T00007508001, CHC_T00008613001, CHC_T00008865001.
- D-Fructose 6-phosphate <=> D-Fructose 1,6-bisphosphate. Diphosphate + D-Fructose 6-phosphate <=> Orthophosphate + D-Fructose 1,6-bisphosphate (R00764, EC 2.7.1.90). Catalysed by diphosphate-dependent phosphofructokinase: CHC_T00007415001.
- D-Fructose 1,6-bisphosphate => D-Fructose 6-phosphate. D-Fructose 1,6-bisphosphate + H2O <=> D-Fructose 6-phosphate + Orthophosphate (R00762, EC 3.1.3.11). Catalysed by fructose-1,6-bisphosphatase I: CHC_T00008537001, CHC_T00008570001.
- alpha-D-Glucose 6-phosphate <=> beta-D-Fructose 6-phosphate (R02740, EC 5.3.1.9). Catalysed by glucose-6-phosphate isomerase: CHC_T00008268001, CHC_T00009370001.
- alpha-D-Ribose 1-phosphate <=> D-Ribose 5-phosphate (R01057, EC 5.4.2.2, 5.4.2.7). Catalysed by phosphoglucomutase: CHC_T00002564001, CHC_T00008779001; phosphoglucomutase / phosphopentomutase: CHC_T00005896001.
- beta-D-Glucose => D-Glucono-1,5-lactone. beta-D-Glucose + Oxygen <=> D-Glucono-1,5-lactone + Hydrogen peroxide (R01522, EC 1.1.3.5). Catalysed by hexose oxidase: CHC_T00009130001.
- 2-Deoxy-D-ribose 1-phosphate <=> 2-Deoxy-D-ribose 5-phosphate (R02749, EC 5.4.2.7). Catalysed by phosphoglucomutase / phosphopentomutase: CHC_T00005896001.

Modules complete in this genome:
- Pentose phosphate pathway (Pentose phosphate cycle) (M00004)
- PRPP biosynthesis, ribose-5P => PRPP (M00005)
- Pentose phosphate pathway, oxidative phase, glucose-6P => ribulose-5P (M00006)
- Pentose phosphate pathway, non-oxidative phase, fructose-6P => ribose-5P (M00007)
